IMP biosynthesis via salvage pathway in Okibacterium fritillariae

Class: Purine metabolism. Proteins placed by automatic annotation (unreviewed entries).

Sub-pathway: IMP from hypoxanthine
Step 1 of 1: hypoxanthine phosphoribosyltransferase (EC 2.4.2.8). Genes: SAMN06309945_2474 (A0A1T5KTQ9)
  IMP + diphosphate = hypoxanthine + 5-phospho-alpha-D-ribose 1-diphosphate [RHEA:17973]
  GMP + diphosphate = guanine + 5-phospho-alpha-D-ribose 1-diphosphate [RHEA:25424]
